# Catabolism of salicylate esters (SalAR Operon activation) (SMP0646733)

Organism: Bacteroides stercoris ATCC 43183
Category: Metabolite Pathway / Metabolic
Propagated by homology from SMP0290493

## Description
The salAR operon in Acinetobacter sp. strain ADP1 is a sophisticated regulatory unit that plays a crucial role in the catabolism of salicylate, a compound that can originate from sources such as ethyl salicylate. When the concentration of salicylate in the environment reaches a high level, it acts as an inducer for the regulatory protein SalR. Upon its activation, SalR binds to the promoter region of the salAR operon, initiating the transcription of its genes. This process primarily enhances the expression of salA, which encodes salicylate hydroxylase. This enzyme catalyzes the conversion of salicylate into catechol, an important metabolic intermediate. Once produced, catechol is further processed by the catBCIJFD operon, which is integral to the subsequent degradation pathway. This operon facilitates the transformation of catechol into 3-Oxoadipate , which is then broken down into succinate. Succinate is a pivotal component that enters the tricarboxylic acid (TCA) cycle, thereby contributing to the organism’s energy production. Through this metabolic route, Acinetobacter sp. strain ADP1 not only efficiently utilizes salicylate and its derivatives as carbon sources but also integrates the breakdown products into its broader energy-generating pathways. This seamless transition from salicylate to catechol and subsequently to succinate underscores the intricacy and efficiency of metabolic regulation in responses to environmental cues, illustrating the organism's ability to adapt to diverse substrates and optimize its energy yield.

## Proteins
DNA-directed RNA polymerase; DNA-directed RNA polymerase subunit alpha; Glutamate synthase; RpoA

## Genes in the diagram
BACSTE_02432, BACSTE_01288, rpoB, rpoA, BACSTE_03342, gltA

## Compounds and other labels in the diagram
Catechol; NAD; NADH; Oxygen; Promoter; Protein; Salicylic acid; Water